1,6-anhydro-N-acetylmuramate degradation in Ectopseudomonas toyotomiensis

Class: Amino-sugar metabolism. Proteins placed by automatic annotation (unreviewed entries).

Member: anhydro-N-acetylmuramic acid kinase (EC 2.7.1.170). Genes: anmK (SAMN05216177_1093, A0A1I5WKP5)
  1,6-anhydro-N-acetyl-beta-muramate + ATP + H2O = N-acetyl-D-muramate 6-phosphate + ADP + H(+) [RHEA:24952]
